Path2Models BMID000000141901: Bisphenol degradation
Organism: Cupriavidus pinatubonensis (strain JMP134 / LMG 1197)
4 reactions and 5 genes.
The model assigns no subsystems; reactions are grouped by the KEGG pathway of their KEGG reaction, so a group may be only a fragment of its pathway. Arrows are two-way because the pipeline did not curate directions.

- H(+) + 4-hydroxybenzoate + hydroquinone <-> 4-Hydroxyphenyl-4-hydroxybenzoate + H2O in the intracellular. R09105 (EC 3.1.1.-), encoded by Reut_A2136.
- H2O + 2,2-bis(4-hydroxyphenyl)-1-propanol + NAD(+) <-> H(+) + NADH(2-) + bisphenol A + dioxygen in the intracellular. R06884 (EC 1.14.13.-), encoded by Reut_A3036.
- H(+) + NADH(2-) + 4'-hydroxyacetophenone <-> 4-(1-hydroxyethyl)phenol + NAD(+) in the intracellular. R06891 (EC 1.1.1.-), encoded by Reut_A1418 or Reut_B5444 or Reut_C6426.
- H2O + NADP(+) + 4-(1-hydroxyethyl)phenol <-> H(+) + dioxygen + NADPH + 4-ethylphenol in the intracellular. R06890 (EC 1.14.13.-), encoded by Reut_A3036.